Riboflavin metabolism - Sphingomonas daechungensis
KEGG pathway sdh00740
Organism: Sphingomonas daechungensis (Prokaryotes > Bacteria > Alphaproteobacteria > Sphingomonas)
Genes are placed on KEGG's reference pathway by orthology. The organism may not use every step.
Only part of this genome's gene assignments is listed here.
Class: Metabolism > Metabolism of cofactors and vitamins

Reactions:
* GTP => 2,5-Diamino-6-(5-phospho-D-ribosylamino)pyrimidin-4(3H)-one. GTP + 4 H2O <=> Formate + 2,5-Diamino-6-(5-phospho-D-ribosylamino)pyrimidin-4(3H)-one + 2 Orthophosphate (R00425, EC 3.5.4.25). Catalysed by GTP cyclohydrolase II: ribA (H9L15_06560); 3,4-dihydroxy 2-butanone 4-phosphate synthase / GTP cyclohydrolase II: ribB (H9L15_06030).
* D-Ribulose 5-phosphate => L-3,4-Dihydroxybutan-2-one 4-phosphate. D-Ribulose 5-phosphate <=> L-3,4-Dihydroxybutan-2-one 4-phosphate + Formate (R07281, EC 4.1.99.12). Catalysed by 3,4-dihydroxy 2-butanone 4-phosphate synthase / GTP cyclohydrolase II: ribB.
* 5-Amino-6-(1-D-ribitylamino)uracil + L-3,4-Dihydroxybutan-2-one 4-phosphate => 6,7-Dimethyl-8-(D-ribityl)lumazine. 5-Amino-6-(1-D-ribitylamino)uracil + L-3,4-Dihydroxybutan-2-one 4-phosphate <=> 6,7-Dimethyl-8-(D-ribityl)lumazine + 2 H2O + Orthophosphate (R04457, EC 2.5.1.78). Catalysed by 6,7-dimethyl-8-ribityllumazine synthase: H9L15_06025.
* 6,7-Dimethyl-8-(D-ribityl)lumazine => Riboflavin. 2 6,7-Dimethyl-8-(D-ribityl)lumazine <=> Riboflavin + 5-Amino-6-(1-D-ribitylamino)uracil (R00066, EC 2.5.1.9). Catalysed by riboflavin synthase: H9L15_06035.
